Organism: Trifolium pratense
Source: MapMan bin assignment (PLAZA 5.0)

Genes assigned to this bin (2):
- TPR.G19676
- TPR.G6215

MapMan bin: Phytohormone action > cytokinin > conjugation and degradation > UDP-dependent glycosyl transferase
Identifier: 11.4.3.1
Parent bin: Phytohormone action > cytokinin > conjugation and degradation
